Organism: Methyloceanibacter superfactus. Proteins placed by automatic annotation (unreviewed entries).

Sub-pathway: D-glyceraldehyde 3-phosphate and glycerone phosphate from D-glucose
Step 3 of 4: diphosphate--fructose-6-phosphate 1-phosphotransferase (EC 2.7.1.90). Genes: pfp (AUC69_05625, A0A1E3W7I0)
  beta-D-fructose 6-phosphate + diphosphate = beta-D-fructose 1,6-bisphosphate + phosphate + H(+) [RHEA:13613]
Step 4 of 4: fructose-bisphosphate aldolase (EC 4.1.2.13). Genes: AUC69_15220 (A0A1E3VRH9)
  beta-D-fructose 1,6-bisphosphate = D-glyceraldehyde 3-phosphate + dihydroxyacetone phosphate [RHEA:14729]

Sub-pathway: D-glyceraldehyde 3-phosphate from glycerone phosphate
Step 1 of 1: triose-phosphate isomerase (EC 5.3.1.1). Genes: tpiA (AUC69_02335, A0A1E3VPH7)
  D-glyceraldehyde 3-phosphate = dihydroxyacetone phosphate [RHEA:18585]

Sub-pathway: pyruvate from D-glyceraldehyde 3-phosphate
Step 2 of 5: phosphoglycerate kinase (EC 2.7.2.3). Genes: pgk (AUC69_06535, A0A1E3W6R8)
  (2R)-3-phosphoglycerate + ATP = (2R)-3-phospho-glyceroyl phosphate + ADP [RHEA:14801]
Step 3 of 5: phosphoglycerate mutase (2,3-diphosphoglycerate-dependent) (EC 5.4.2.11); phosphoglycerate mutase (2,3-diphosphoglycerate-independent) (EC 5.4.2.12). Genes: gpmA (AUC69_12050, A0A1E3VV08), gpmA (AUC69_07320, A0A1E3W5A4)
  (2R)-2-phosphoglycerate = (2R)-3-phosphoglycerate [RHEA:15901]
Step 4 of 5: phosphopyruvate hydratase (EC 4.2.1.11). Genes: eno (AUC69_14380, A0A1E3VS53)
  (2R)-2-phosphoglycerate = phosphoenolpyruvate + H2O [RHEA:10164]

Pathway: glycolysis (carbohydrate degradation) in Methyloceanibacter superfactus.
